Central Metabolism in Devosia riboflavina IFO13584
Subsystem of EMBL GEMs Devosia riboflavina IFO13584, a genome-scale metabolic model of Devosia riboflavina IFO13584. It holds 4 reactions and 5 genes.
The model file names no subsystems; reactions are grouped by the subsystem or pathway that their identifiers have in BiGG, VMH, KEGG or MetaCyc, so a group may be only a fragment of its pathway.

1. Glycerol-3-phosphate dehydrogenase (FAD), EC 1.1.99.5
   FAD + Glycerol 3-phosphate -> Dihydroxyacetone phosphate + FADH2  (cytosol)
   Genes: WP_035081412.1 or WP_035083649.1

2. Isobutyryl-CoA mutase, EC 5.4.99.13
   Butanoyl-CoA <-> Isobutyryl-CoA  (cytosol)

3. Inositol 2-dehydrogenase, EC 1.1.1.18
   Myo-Inositol + NAD+ -> H+ + NADH + 2-Inosose  (cytosol)
   Genes: WP_035077756.1 or WP_051960509.1

4. Pyruvate,phosphate dikinase., EC 2.7.9.1
   ATP + Phosphate + Pyruvate -> AMP + H+ + Phosphoenolpyruvate + Diphosphate  (cytosol)
   Genes: WP_051961204.1

Genes: WP_035081412.1, WP_035083649.1, WP_035077756.1, WP_051960509.1, WP_051961204.1